Methylglyoxal degradation in Hansenula ciferrii

Class: Secondary metabolite metabolism. Proteins placed by automatic annotation (unreviewed entries).

Sub-pathway: (R)-lactate from methylglyoxal
Step 1 of 2: lactoylglutathione lyase (EC 4.4.1.5). Genes: BN7_6045 (K0KTF8)
  (R)-S-lactoylglutathione = methylglyoxal + glutathione [RHEA:19069]
Step 2 of 2: hydroxyacylglutathione hydrolase (EC 3.1.2.6). Genes: BN7_5006 (K0KVE9)
  an S-(2-hydroxyacyl)glutathione + H2O = a 2-hydroxy carboxylate + glutathione + H(+) [RHEA:21864]
